# Protein modification > phosphorylation > CMGC protein kinase superfamily > CDK protein kinase families > protein kinase (CDKB)

Organism: Musa acuminata
Source: MapMan bin assignment (PLAZA 5.0)

Genes assigned to this bin (5):
Ma06_g00530 Ma06_g00930 Ma03_g03510 Ma09_g11970 Ma04_g02480

Identifier: 18.4.3.1.2
Parent bin: Protein modification > phosphorylation > CMGC protein kinase superfamily > CDK protein kinase families
